Pathway: Amino sugar and nucleotide sugar metabolism - Pelolinea submarina
KEGG pathway psub00520
Organism: Pelolinea submarina (Prokaryotes > Bacteria > Chloroflexota > Pelolinea)
Projected from a reference pathway through KEGG orthologs, so not all of it need apply to this organism.
Class: Metabolism > Glycan biosynthesis and metabolism

UDP-Gal biosynthesis, Gal => UDP-Gal (module M00554, complete in this genome)
1) alpha-D-Galactose => alpha-D-Galactose 1-phosphate. ATP + alpha-D-Galactose <=> ADP + alpha-D-Galactose 1-phosphate (R01092, EC 2.7.1.6). Catalysed by galactokinase: Pelsub_P0721, Pelsub_P2081, Pelsub_P3010.
2) alpha-D-Galactose 1-phosphate <=> UDP-alpha-D-galactose. UDP-glucose + alpha-D-Galactose 1-phosphate <=> D-Glucose 1-phosphate + UDP-alpha-D-galactose (R00955, EC 2.7.7.12). Catalysed by UDPglucose--hexose-1-phosphate uridylyltransferase: Pelsub_P1883, Pelsub_P2080.

UDP-GlcA/GalA biosynthesis, UDP-Glc => UDP-GlcA => UDP-GalA (module M00999, complete in this genome)
1) UDP-glucose => UDP-glucuronate. UDP-glucose + H2O + 2 NAD+ <=> UDP-glucuronate + 2 NADH + 2 H+ (R00286, EC 1.1.1.22). Catalysed by UDPglucose 6-dehydrogenase: Pelsub_P1163.
2) UDP-glucuronate <=> UDP-D-galacturonate (R01385, EC 5.1.3.6). Catalysed by UDP-glucuronate 4-epimerase: Pelsub_P0711.

UDP-MurNAc biosynthesis, Fru-6P => UDP-MurNAc (module M00995, partly present)
1) D-Fructose 6-phosphate => D-Glucosamine 6-phosphate. L-Glutamine + D-Fructose 6-phosphate <=> L-Glutamate + D-Glucosamine 6-phosphate (R00768, EC 2.6.1.16). Catalysed by glutamine---fructose-6-phosphate transaminase (isomerizing): Pelsub_P0206, Pelsub_P0829, Pelsub_P0882, Pelsub_P1714, Pelsub_P1821, Pelsub_P2303.
2) D-Glucosamine 6-phosphate <=> alpha-D-Glucosamine 1-phosphate. Reaction R02060. No gene is listed for this step.
3) alpha-D-Glucosamine 1-phosphate => N-Acetyl-alpha-D-glucosamine 1-phosphate. Acetyl-CoA + alpha-D-Glucosamine 1-phosphate <=> CoA + N-Acetyl-alpha-D-glucosamine 1-phosphate (R05332, EC 2.3.1.157). Catalysed by bifunctional UDP-N-acetylglucosamine pyrophosphorylase / glucosamine-1-phosphate N-acetyltransferase: Pelsub_P0572.
4) N-Acetyl-alpha-D-glucosamine 1-phosphate => UDP-N-acetyl-alpha-D-glucosamine. UTP + N-Acetyl-alpha-D-glucosamine 1-phosphate <=> Diphosphate + UDP-N-acetyl-alpha-D-glucosamine (R00416, EC 2.7.7.23). Catalysed by bifunctional UDP-N-acetylglucosamine pyrophosphorylase / glucosamine-1-phosphate N-acetyltransferase: Pelsub_P0572.
5) UDP-N-acetyl-alpha-D-glucosamine => UDP-N-acetyl-3-(1-carboxyvinyl)-D-glucosamine. Phosphoenolpyruvate + UDP-N-acetyl-alpha-D-glucosamine <=> UDP-N-acetyl-3-(1-carboxyvinyl)-D-glucosamine + Orthophosphate (R00660, EC 2.5.1.7). Catalysed by UDP-N-acetylglucosamine 1-carboxyvinyltransferase: Pelsub_P1713.
6) UDP-N-acetyl-3-(1-carboxyvinyl)-D-glucosamine => UDP-N-acetylmuramate. UDP-N-acetylmuramate + NAD+ <=> UDP-N-acetyl-3-(1-carboxyvinyl)-D-glucosamine + NADH + H+ (R03191, EC 1.3.1.98). Catalysed by UDP-N-acetylmuramate dehydrogenase: Pelsub_P1332. Alternatively: UDP-N-acetylmuramate + NADP+ <=> UDP-N-acetyl-3-(1-carboxyvinyl)-D-glucosamine + NADPH + H+ (R03192, EC 1.3.1.98). Catalysed by UDP-N-acetylmuramate dehydrogenase: Pelsub_P1332.

GDP-Man biosynthesis, Fru-6P => GDP-Man (module M01000, partly present)
1) D-Fructose 6-phosphate <=> D-Mannose 6-phosphate. D-Mannose 6-phosphate <=> D-Fructose 6-phosphate (R00772, EC 5.3.1.8). Catalysed by glucose/mannose-6-phosphate isomerase: Pelsub_P2435.
2) D-Mannose 6-phosphate <=> D-Mannose 1-phosphate. Reaction R01818. No gene is listed for this step.
3) D-Mannose 1-phosphate <=> GDP-mannose. GTP + D-Mannose 1-phosphate <=> Diphosphate + GDP-mannose (R00885, EC 2.7.7.13). Catalysed by mannose-1-phosphate guanylyltransferase: Pelsub_P1563.

Further reactions
  N-Acetylmuramic acid 6-phosphate => N-Acetylmuramate. N-Acetylmuramic acid 6-phosphate + H2O <=> N-Acetylmuramate + Orthophosphate (R11785, EC 3.1.3.105). Catalysed by N-acetyl-D-muramate 6-phosphate phosphatase: Pelsub_P0108.
  alpha-D-Glucose => alpha-D-Glucose 6-phosphate. ATP + alpha-D-Glucose <=> ADP + alpha-D-Glucose 6-phosphate (R01786, EC 2.7.1.2). Catalysed by glucokinase: Pelsub_P0336, Pelsub_P0949, Pelsub_P1468.
  UDP-glucose <=> UDP-alpha-D-galactose (R00291, EC 5.1.3.2). Catalysed by UDP-glucose 4-epimerase: Pelsub_P0281, Pelsub_P0351, Pelsub_P2676.
  D-Glucosamine 6-phosphate => D-Fructose 6-phosphate. D-Glucosamine 6-phosphate + H2O <=> D-Fructose 6-phosphate + Ammonia (R00765, EC 3.5.99.6). Catalysed by glucosamine-6-phosphate deaminase: Pelsub_P2785.
  UDP-N-acetyl-alpha-D-glucosamine <=> UDP-N-acetyl-D-mannosamine (R00420, EC 5.1.3.14). Catalysed by UDP-N-acetylglucosamine 2-epimerase (non-hydrolysing): Pelsub_P1082.
  N-Acetyl-D-mannosamine 6-phosphate <=> N-Acetyl-D-glucosamine 6-phosphate. N-Acetyl-D-glucosamine 6-phosphate <=> N-Acetyl-D-mannosamine 6-phosphate (R02087, EC 5.1.3.9). Catalysed by N-acylglucosamine-6-phosphate 2-epimerase: Pelsub_P0589, Pelsub_P2315.
  N-Acetyl-D-glucosamine 6-phosphate => D-Glucosamine 6-phosphate. N-Acetyl-D-glucosamine 6-phosphate + H2O <=> D-Glucosamine 6-phosphate + Acetate (R02059, EC 3.5.1.25). Catalysed by N-acetylglucosamine-6-phosphate deacetylase: Pelsub_P0205, Pelsub_P0828, Pelsub_P1022, Pelsub_P2073, Pelsub_P2299.
  Chitobiose => N-Acetyl-D-glucosamine. Chitobiose + H2O <=> 2 N-Acetyl-D-glucosamine (R00022, EC 3.2.1.52). Catalysed by beta-N-acetylhexosaminidase: Pelsub_P1463.
  alpha-D-Glucose 6-phosphate <=> beta-D-Fructose 6-phosphate (R02740, EC 5.3.1.9). Catalysed by glucose-6-phosphate isomerase: Pelsub_P1942; glucose-6-phosphate isomerase, archaeal: Pelsub_P0948; glucose/mannose-6-phosphate isomerase: Pelsub_P2435.
  alpha-D-Glucose 6-phosphate <=> D-Fructose 6-phosphate (R13199, EC 5.3.1.9). Catalysed by glucose-6-phosphate isomerase: Pelsub_P1942; glucose-6-phosphate isomerase, archaeal: Pelsub_P0948; glucose/mannose-6-phosphate isomerase: Pelsub_P2435.
  D-Glucose 1-phosphate <=> ADP-glucose. ATP + D-Glucose 1-phosphate <=> Diphosphate + ADP-glucose (R00948, EC 2.7.7.27). Catalysed by glucose-1-phosphate adenylyltransferase: Pelsub_P0322.
  D-Glucose 1-phosphate => dTDP-glucose. dTTP + D-Glucose 1-phosphate <=> Diphosphate + dTDP-glucose (R02328, EC 2.7.7.24). Catalysed by glucose-1-phosphate thymidylyltransferase: Pelsub_P0248, Pelsub_P1500.
  D-Mannose => D-Mannose 6-phosphate. Protein N(pi)-phospho-L-histidine + D-Mannose <=> Protein histidine + D-Mannose 6-phosphate (R02630, EC 2.7.1.191). Catalysed by mannose PTS system EIIA component: Pelsub_P1016, Pelsub_P2066, Pelsub_P2312, Pelsub_P2978.
  D-Fructose => D-Fructose 6-phosphate. ATP + D-Fructose <=> ADP + D-Fructose 6-phosphate (R00760, EC 2.7.1.4). Catalysed by fructokinase: Pelsub_P1941.

Modules complete in this genome
  UDP-Gal biosynthesis, Gal => UDP-Gal (M00554)
  UDP-GlcA/GalA biosynthesis, UDP-Glc => UDP-GlcA => UDP-GalA (M00999)
